# Glycerophospholipid metabolism - Niabella ginsenosidivorans
KEGG pathway nia00564
Organism: Niabella ginsenosidivorans (Prokaryotes > Bacteria > Bacteroidota > Niabella)
Derived from the reference map by orthology, which does not show that the pathway is active here.
Class: Metabolism > Lipid metabolism

[Phosphatidylethanolamine (PE) biosynthesis, PA => PS => PE (module M00093, complete in this genome)]
1) Phosphatidate => CDP-diacylglycerol. CTP + Phosphatidate <=> Diphosphate + CDP-diacylglycerol (R01799, EC 2.7.7.41). Catalysed by phosphatidate cytidylyltransferase: A8C56_18035.
2) CDP-diacylglycerol => Phosphatidylserine. CDP-diacylglycerol + L-Serine <=> CMP + Phosphatidylserine (R01800, EC 2.7.8.8). Catalysed by CDP-diacylglycerol---serine O-phosphatidyltransferase: A8C56_09135.
3) Phosphatidylserine => Phosphatidylethanolamine. Phosphatidylserine <=> Phosphatidylethanolamine + CO2 (R02055, EC 4.1.1.65). Catalysed by phosphatidylserine decarboxylase: A8C56_00820.

[Further reactions]
  1,2-Diacyl-sn-glycerol => Phosphatidate. ATP + 1,2-Diacyl-sn-glycerol <=> ADP + Phosphatidate (R02240, EC 2.7.1.107). Catalysed by diacylglycerol kinase (ATP): A8C56_14805; diacylglycerol kinase (ATP): A8C56_19210.
  Phosphatidylcholine => Choline phosphate + 1,2-Diacyl-sn-glycerol. Phosphatidylcholine + H2O <=> 1,2-Diacyl-sn-glycerol + Choline phosphate (R01312, EC 3.1.4.3). Catalysed by phospholipase C: A8C56_03850, A8C56_08460, A8C56_11735.
  sn-Glycero-3-phosphocholine => sn-Glycerol 3-phosphate + Choline. sn-Glycero-3-phosphocholine + H2O <=> Choline + sn-Glycerol 3-phosphate (R01030, EC 3.1.4.46). Catalysed by glycerophosphoryl diester phosphodiesterase: A8C56_21580.
  sn-Glycerol 3-phosphate <=> Glycerone phosphate. sn-Glycerol 3-phosphate + NAD+ <=> Glycerone phosphate + NADH + H+ (R00842, EC 1.1.1.94). Catalysed by glycerol-3-phosphate dehydrogenase (NAD(P)+): A8C56_01905.
  1-Acyl-sn-glycerol 3-phosphate => Phosphatidate. Phosphatidate + CoA <=> 1-Acyl-sn-glycerol 3-phosphate + Acyl-CoA (R02241, EC 2.3.1.51). Catalysed by 1-acyl-sn-glycerol-3-phosphate acyltransferase: A8C56_01615.
  sn-Glycerol 3-phosphate <=> Glycerone phosphate. sn-Glycerol 3-phosphate + NADP+ <=> Glycerone phosphate + NADPH + H+ (R00844, EC 1.1.1.94). Catalysed by glycerol-3-phosphate dehydrogenase (NAD(P)+): A8C56_01905.
  sn-Glycerol 3-phosphate <=> Glycerone phosphate. sn-Glycerol 3-phosphate + FAD <=> Glycerone phosphate + FADH2 (R00848, EC 1.1.5.3). Catalysed by glycerol-3-phosphate dehydrogenase: A8C56_21560.
  sn-Glycerol 3-phosphate => 1-Acyl-sn-glycerol 3-phosphate. Acyl phosphate + sn-Glycerol 3-phosphate <=> 1-Acyl-sn-glycerol 3-phosphate + Orthophosphate (R12241, EC 2.3.1.275). Catalysed by acyl phosphate:glycerol-3-phosphate acyltransferase: A8C56_14010.
  Phosphatidylethanolamine => Ethanolamine phosphate + 1,2-Diacyl-sn-glycerol. Phosphatidylethanolamine + H2O <=> 1,2-Diacyl-sn-glycerol + Ethanolamine phosphate (R02052, EC 3.1.4.3). Catalysed by phospholipase C: A8C56_03850, A8C56_08460, A8C56_11735.
  sn-Glycero-3-phosphoethanolamine => Ethanolamine + sn-Glycerol 3-phosphate. sn-Glycero-3-phosphoethanolamine + H2O <=> Ethanolamine + sn-Glycerol 3-phosphate (R01470, EC 3.1.4.46). Catalysed by glycerophosphoryl diester phosphodiesterase: A8C56_21580.
  Phosphatidylglycerol => 1,2-Diacyl-sn-glycerol + 1,2-Diacyl-sn-glycerol. Phosphatidylglycerol + H2O <=> 1,2-Diacyl-sn-glycerol + sn-Glycerol 3-phosphate (R02027, EC 3.1.4.3). Catalysed by phospholipase C: A8C56_03850, A8C56_08460, A8C56_11735.
  Phosphatidylglycerol => Cardiolipin. 2 Phosphatidylglycerol <=> Cardiolipin + Glycerol (R07390, EC 2.7.8.-). Catalysed by cardiolipin synthase A/B: A8C56_18185.

[Modules complete in this genome]
  Phosphatidylethanolamine (PE) biosynthesis, PA => PS => PE (M00093)
